Purine nucleoside salvage in Brevibacterium casei

Class: Purine metabolism. Proteins placed by automatic annotation (unreviewed entries).

Member: purine-nucleoside phosphorylase (EC 2.4.2.1). Genes: I6H47_15965 (A0A7T4DJC0)
  a purine 2'-deoxy-D-ribonucleoside + phosphate = a purine nucleobase + 2-deoxy-alpha-D-ribose 1-phosphate [RHEA:36431]
